Lipid metabolism > lipid trafficking > endoplasmic reticulum-plasma membrane lipid transfer
Punica granatum, MapMan bin assignment (PLAZA 5.0)

Identifier: 5.8.1
Parent bin: Lipid metabolism > lipid trafficking
Child terms with annotated genes: Lipid metabolism > lipid trafficking > endoplasmic reticulum-plasma membrane lipid transfer > lipid transfer protein (ORP3a) (1); Lipid metabolism > lipid trafficking > endoplasmic reticulum-plasma membrane lipid transfer > endoplasmic reticulum-plasma membrane tethering protein (SYTa/b/c) (4)

Lipid metabolism > lipid trafficking > endoplasmic reticulum-plasma membrane lipid transfer > lipid transfer protein (ORP3a) (1):
- PGR102G0552

Lipid metabolism > lipid trafficking > endoplasmic reticulum-plasma membrane lipid transfer > endoplasmic reticulum-plasma membrane tethering protein (SYTa/b/c) (4):
- PGR031G1596
- PGR142G0132
- PGR142G0769
- PGR142G4005
